L-methionine biosynthesis via salvage pathway in Parvibacter caecicola

Class: Amino-acid biosynthesis. Proteins placed by automatic annotation (unreviewed entries).

Other members. Genes: E5982_06005 (A0A4V5KJU4)
